MapMan bin: Redox homeostasis > glutathione-based redox regulation > glutathione biosynthesis
Species: Oryza sativa Japonica Group
Database: MapMan bin assignment (MapMan store resource 541)
Identifier: 10.3.1
Parent bin: Redox homeostasis > glutathione-based redox regulation
Child terms with annotated genes: Redox homeostasis > glutathione-based redox regulation > glutathione biosynthesis > gamma-glutamyl:cysteine ligase (2); Redox homeostasis > glutathione-based redox regulation > glutathione biosynthesis > glutathione synthetase (GS) (3)

Redox homeostasis > glutathione-based redox regulation > glutathione biosynthesis > gamma-glutamyl:cysteine ligase (2):
- LOC4343165 (glutamate--cysteine ligase B, chloroplastic-like)
- LOC4337696 (glutamate--cysteine ligase A, chloroplastic-like)

Redox homeostasis > glutathione-based redox regulation > glutathione biosynthesis > glutathione synthetase (GS) (3):
- LOC4351008 (glutathione synthetase, chloroplastic)
- LOC4351923 (uncharacterized LOC4351923)
- LOC9272324 (glutathione synthetase, chloroplastic)
